Mevalonate pathway

Organism: Medicago truncatula
Source: Plant Reactome R-MTR-1119615; GO: isoprenoid biosynthetic process (GO:0008299)

Inferred computationally, by protein orthology, from the curated rice pathway; names of forms and residue numbers follow that pathway's proteins.

Part of: Secondary metabolism

Steps, following the curated links (steps without a link are placed after those that make their inputs):

1. Acetyl-CoA C-acetyltransferase
Inputs: 2 Ac-CoA
Outputs: ACA-CoA + CoA-SH
Compartment: cytosol
Catalysed by: Homologues of acetyl-CoA acetyltransferase (LOC_OS09G07830.1), acetyl-CoA C-acetyltransferase activity (EC 2.3.1.9)
Where:
  Ac-CoA = acetyl-CoA(4-)
  ACA-CoA = acetoacetyl-CoA(4-)
  CoA-SH = coenzyme A(4-)
  Homologues of acetyl-CoA acetyltransferase (LOC_OS09G07830.1) = any of LOC25494326, LOC25481093, LOC11424070
Next: step 2

2. Hydroxymethylglutaryl-CoA synthase
Inputs: ACA-CoA + Ac-CoA + H2O
Outputs: bHMG-CoA + CoA-SH
Compartment: cytosol
Catalysed by: Homologues of hydroxymethylglutaryl-CoA synthase (LOC_OS03G02710.1), hydroxymethylglutaryl-CoA synthase activity (EC 2.3.3.10)
Where:
  bHMG-CoA = (3S)-3-hydroxy-3-methylglutaryl-CoA(5-)
  Homologues of hydroxymethylglutaryl-CoA synthase (LOC_OS03G02710.1) = any of LOC11429131, LOC11438999
Next: step 3

3. Hydroxymethylglutaryl-CoA reductase (NADPH)
Inputs: bHMG-CoA + 2 NADPH
Outputs: CoA-SH + 2 NADP+ + (R)-mevalonate
Compartment: cytosol
Catalysed by: hydroxymethylglutaryl-CoA reductase, hydroxymethylglutaryl-CoA reductase (NADPH) activity (EC 1.1.1.34)
Where:
  (R)-mevalonate = mevalonic acid
  hydroxymethylglutaryl-CoA reductase = any of Homologues of 3-hydroxy-3-methylglutaryl-coenzyme A reductase (LOC_OS08G40180.1), Homologues of 3-hydroxy-3-methylglutaryl-coenzyme A reductase (LOC_OS02G48330.1)
  Homologues of 3-hydroxy-3-methylglutaryl-coenzyme A reductase (LOC_OS08G40180.1) = any of gene29700, LOC11409457, LOC11416581, LOC11410653, LOC11415590, LOC11416526, LOC11407896, LOC11435433, LOC11432311, LOC11441531
  Homologues of 3-hydroxy-3-methylglutaryl-coenzyme A reductase (LOC_OS02G48330.1) = any of gene29700, LOC11409457, LOC11416581, LOC11410653, LOC11415590, LOC11407896, LOC11432311
Next: step 4

4. mevalonate kinase
Inputs: (R)-mevalonate + ATP
Outputs: MVA5P + ADP
Compartment: cytosol
Catalysed by: LOC11429779, mevalonate kinase activity (EC 2.7.1.36)
Where:
  MVA5P = (R)-5-phosphonatomevalonate(3-)

5. diphosphomevalonate decarboxylase
Inputs: MVA5PP + ATP
Outputs: Pi + CO2 + ADP + IPPP
Compartment: cytosol
Catalysed by: LOC25485588, diphosphomevalonate decarboxylase activity (EC 4.1.1.33)
Where:
  MVA5PP = (R)-5-diphosphonatomevalonate(4-)
  IPPP = isopentenyl diphosphate(3-)
Leads on, in another pathway, to: Isopentenyl-diphosphate delta-isomerase (in Methylerythritol phosphate pathway)

6. isopentenyl-diphosphate delta-isomerase
Inputs: IPPP
Outputs: DMAPP
Compartment: plastid stroma
Catalysed by: LOC11415814, isopentenyl-diphosphate delta-isomerase activity (EC 5.3.3.2)
Where:
  DMAPP = prenyl diphosphate
Follows, from another pathway: 1-hydroxy-2-methyl-2-(E)-butenyl 4-diphosphate+NAD(P)H+H+->delta3-isopentenyl-PP+NAD(P)++H2O (in Methylerythritol phosphate pathway)

Genes (18): LOC11407896, LOC11409457, LOC11410653, LOC11415590, LOC11415814, LOC11416526, LOC11416581, LOC11424070, LOC11429131, LOC11429779, LOC11432311, LOC11435433, LOC11438999, LOC11441531, LOC25481093, LOC25485588, LOC25494326, gene29700